# Benzoate degradation - Verrucomicrobium sp. GAS474
KEGG pathway veg00362
Organism: Verrucomicrobium sp. GAS474 (Prokaryotes > Bacteria > Verrucomicrobiota > Verrucomicrobium)
Derived from the reference map by orthology, which does not show that the pathway is active here.
Class: Metabolism > Xenobiotics biodegradation and metabolism

## Reactions
4-Hydroxybenzoyl-CoA => 4-Hydroxybenzoate. 4-Hydroxybenzoyl-CoA + H2O <=> 4-Hydroxybenzoate + CoA (R01301, EC 3.1.2.23). Catalysed by 4-hydroxybenzoyl-CoA thioesterase: SAMN05444156_2712.
Acetoacetyl-CoA => Acetyl-CoA. 2 Acetyl-CoA <=> CoA + Acetoacetyl-CoA (R00238, EC 2.3.1.9). Catalysed by acetyl-CoA C-acetyltransferase: SAMN05444156_3130.
